Pathway: Biotin metabolism - Euhalothece natronophila
KEGG pathway enn00780
Organism: Euhalothece natronophila (Prokaryotes > Bacteria > Cyanobacteriota > Euhalothece)
Derived from the reference map by orthology, which does not show that the pathway is active here.
Only part of this genome's gene assignments is listed here.
Class: Metabolism > Metabolism of cofactors and vitamins

[Biotin biosynthesis, BioU pathway, pimeloyl-ACP/CoA => biotin (module M00950, complete in this genome)]
1. Pimeloyl-[acyl-carrier protein] => 8-Amino-7-oxononanoate. Pimeloyl-[acyl-carrier protein] + L-Alanine <=> 8-Amino-7-oxononanoate + Acyl-carrier protein + CO2 (R10124, EC 2.3.1.47). Catalysed by 8-amino-7-oxononanoate synthase: bioF (FRE64_12120).
2. New starting compound: Pimeloyl-CoA => 8-Amino-7-oxononanoate. Pimeloyl-CoA + L-Alanine <=> 8-Amino-7-oxononanoate + CoA + CO2 (R03210, EC 2.3.1.47). Catalysed by 8-amino-7-oxononanoate synthase: bioF.
3. 8-Amino-7-oxononanoate => 8-Amino-7-(carboxyamino)nonanoate. 8-Amino-7-oxononanoate + Protein lysine + CO2 <=> 8-Amino-7-(carboxyamino)nonanoate + [Protein]-(S)-2-amino-6-oxohexanoate (R12935, EC 2.6.1.121). Catalysed by 8-amino-7-oxononanoate carboxylating dehydrogenase: FRE64_06820.
4. 8-Amino-7-(carboxyamino)nonanoate => Dethiobiotin. 8-Amino-7-(carboxyamino)nonanoate + ATP <=> Dethiobiotin + ADP + Orthophosphate (R12934, EC 6.3.3.3). Catalysed by dethiobiotin synthetase: bioD (FRE64_04650).
5. Dethiobiotin => Biotin. Dethiobiotin + Sulfur donor + 2 S-Adenosyl-L-methionine + 2 e- + 2 H+ <=> Biotin + 2 L-Methionine + 2 5'-Deoxyadenosine (R01078, EC 2.8.1.6). Catalysed by biotin synthase: bioB (FRE64_07235).

[Pimeloyl-ACP biosynthesis, BioC-BioH pathway, malonyl-ACP => pimeloyl-ACP (module M00572, partly present)]
1. Malonyl-[acyl-carrier protein] => Malonyl-[acp] methyl ester. Reaction R09543.
2. Malonyl-[acp] methyl ester => 3-Ketoglutaryl-[acp] methyl ester. Malonyl-[acp] methyl ester + Malonyl-[acyl-carrier protein] <=> 3-Ketoglutaryl-[acp] methyl ester + CO2 + Acyl-carrier protein (R10115, EC 2.3.1.179). Catalysed by 3-oxoacyl-[acyl-carrier-protein] synthase II: fabF (FRE64_10030), FRE64_13965.
3. 3-Ketoglutaryl-[acp] methyl ester => 3-Hydroxyglutaryl-[acp] methyl ester. 3-Ketoglutaryl-[acp] methyl ester + NADPH + H+ <=> 3-Hydroxyglutaryl-[acp] methyl ester + NADP+ (R10116, EC 1.1.1.100). Catalysed by 3-oxoacyl-[acyl-carrier protein] reductase: fabG (FRE64_15510).
4. 3-Hydroxyglutaryl-[acp] methyl ester => Enoylglutaryl-[acp] methyl ester. 3-Hydroxyglutaryl-[acp] methyl ester <=> Enoylglutaryl-[acp] methyl ester + H2O (R10117, EC 4.2.1.59). Catalysed by 3-hydroxyacyl-[acyl-carrier-protein] dehydratase: fabZ (FRE64_14700).
5. Enoylglutaryl-[acp] methyl ester => Glutaryl-[acp] methyl ester. Enoylglutaryl-[acp] methyl ester + NADPH + H+ <=> Glutaryl-[acp] methyl ester + NADP+ (R10118, EC 1.3.1.10). Catalysed by enoyl-[acyl-carrier protein] reductase I: fabI (FRE64_10485).
6. Glutaryl-[acp] methyl ester => 3-Ketopimeloyl-[acp] methyl ester. Glutaryl-[acp] methyl ester + Malonyl-[acyl-carrier protein] <=> 3-Ketopimeloyl-[acp] methyl ester + CO2 + Acyl-carrier protein (R10119, EC 2.3.1.179). Catalysed by 3-oxoacyl-[acyl-carrier-protein] synthase II: fabF, FRE64_13965.
7. 3-Ketopimeloyl-[acp] methyl ester => 3-Hydroxypimeloyl-[acp] methyl ester. 3-Ketopimeloyl-[acp] methyl ester + NADPH + H+ <=> 3-Hydroxypimeloyl-[acp] methyl ester + NADP+ (R10120, EC 1.1.1.100). Catalysed by 3-oxoacyl-[acyl-carrier protein] reductase: fabG.
8. 3-Hydroxypimeloyl-[acp] methyl ester => Enoylpimeloyl-[acp] methyl ester. 3-Hydroxypimeloyl-[acp] methyl ester <=> Enoylpimeloyl-[acp] methyl ester + H2O (R10121, EC 4.2.1.59). Catalysed by 3-hydroxyacyl-[acyl-carrier-protein] dehydratase: fabZ.
9. Enoylpimeloyl-[acp] methyl ester => Pimeloyl-[acyl-carrier protein] methyl ester. Enoylpimeloyl-[acp] methyl ester + NADPH + H+ <=> Pimeloyl-[acyl-carrier protein] methyl ester + NADP+ (R10122, EC 1.3.1.10). Catalysed by enoyl-[acyl-carrier protein] reductase I: fabI.
10. Pimeloyl-[acyl-carrier protein] methyl ester => Pimeloyl-[acyl-carrier protein]. Reaction R09725.

[Further reactions]
- 7,8-Diaminononanoate => Dethiobiotin. ATP + 7,8-Diaminononanoate + CO2 <=> ADP + Orthophosphate + Dethiobiotin (R03182, EC 6.3.3.3). Catalysed by dethiobiotin synthetase: bioD.
- Biotin => Biotinyl-5'-AMP. ATP + Biotin <=> Diphosphate + Biotinyl-5'-AMP (R01074, EC 6.3.4.15). Catalysed by BirA family transcriptional regulator, biotin operon repressor / biotin---[acetyl-CoA-carboxylase] ligase: FRE64_01175.
- Biotinyl-5'-AMP => Holo-[carboxylase]. Biotinyl-5'-AMP + Apo-[carboxylase] <=> AMP + Holo-[carboxylase] (R05145, EC 6.3.4.15). Catalysed by BirA family transcriptional regulator, biotin operon repressor / biotin---[acetyl-CoA-carboxylase] ligase: FRE64_01175.

[Modules complete in this genome]
- Biotin biosynthesis, BioU pathway, pimeloyl-ACP/CoA => biotin (M00950)
